Organism: Lutzomyia longipalpis. Proteins placed by automatic annotation (unreviewed entries).

Sub-pathway: acetoacetate and fumarate from L-phenylalanine
Step 2 of 6: tyrosine transaminase (EC 2.6.1.5); aromatic-amino-acid transaminase (EC 2.6.1.57). Genes: LLOJ000827 (A0A1B0CA55), LLOJ009436 (A0A1B0CWQ2)
  L-tyrosine + 2-oxoglutarate = 3-(4-hydroxyphenyl)pyruvate + L-glutamate [RHEA:15093]
Step 4 of 6: homogentisate 1,2-dioxygenase (EC 1.13.11.5). Genes: LLOJ003156 (A0A1B0CFN5)
  homogentisate + O2 = 4-maleylacetoacetate + H(+) [RHEA:15449]
Step 5 of 6: maleylacetoacetate isomerase (EC 5.2.1.2); glutathione transferase (EC 2.5.1.18). Genes: LLOJ000305 (A0A1B0C8N3)
  4-maleylacetoacetate = 4-fumarylacetoacetate [RHEA:14817]
  RX + glutathione = an S-substituted glutathione + a halide anion + H(+) [RHEA:16437]
Step 6 of 6: fumarylacetoacetase (EC 3.7.1.2). Genes: LLOJ000178 (A0A1B0C8G6)
  4-fumarylacetoacetate + H2O = acetoacetate + fumarate + H(+) [RHEA:10244]

Pathway: L-phenylalanine degradation (amino-acid degradation) in Lutzomyia longipalpis.
